AGORA2 Streptococcus lutetiensis ERR2230054: Peptide metabolism
Organism: Streptococcus lutetiensis ERR2230054
18 reactions and 4 genes.

1. Hydrolysis of L-alanyl-L-aspartate (ALAASP1c), EC 3.4.11.23
   L-alanyl-L-aspartate + H2O ⇌ L-alanine + L-aspartate  (cytosol)
   Genes: (ERR2230054.contigs.RAST.CDS.924 or ERR2230054.contigs.RAST.CDS.318) or ERR2230054.contigs.RAST.CDS.1103 or ERR2230054.contigs.RAST.CDS.106 or ERR2230054.contigs.RAST.CDS.106

2. Hydrolysis of L-alanyl-L-glutamine (ALAGLN1c), EC 3.4.11.23
   L-alanyl-L-glutamine + H2O ⇌ L-alanine + L-glutamine  (cytosol)
   Genes: (ERR2230054.contigs.RAST.CDS.924 or ERR2230054.contigs.RAST.CDS.318) or ERR2230054.contigs.RAST.CDS.1103 or ERR2230054.contigs.RAST.CDS.106 or ERR2230054.contigs.RAST.CDS.106

3. Hydrolysis of L-alanyl-L-glutamate (ALAGLU1c), EC 3.4.11.23
   L-alanyl-L-glutamate + H2O ⇌ L-alanine + L-glutamate  (cytosol)
   Genes: (ERR2230054.contigs.RAST.CDS.924 or ERR2230054.contigs.RAST.CDS.318) or ERR2230054.contigs.RAST.CDS.1103 or ERR2230054.contigs.RAST.CDS.106 or ERR2230054.contigs.RAST.CDS.106

4. Hydrolysis of L-alanylglycine (ALAGLY1c), EC 3.4.11.23
   L-alanylglycine + H2O ⇌ L-alanine + Glycine  (cytosol)
   Genes: (ERR2230054.contigs.RAST.CDS.318 or ERR2230054.contigs.RAST.CDS.924) or ERR2230054.contigs.RAST.CDS.1103 or ERR2230054.contigs.RAST.CDS.106 or ERR2230054.contigs.RAST.CDS.106

5. Hydrolysis of L-alanyl-L-histidine (ALAHIS1c), EC 3.4.11.23
   L-alanyl-L-histidine + H2O ⇌ L-alanine + L-histidine  (cytosol)
   Genes: (ERR2230054.contigs.RAST.CDS.318 or ERR2230054.contigs.RAST.CDS.924) or ERR2230054.contigs.RAST.CDS.1103 or ERR2230054.contigs.RAST.CDS.106 or ERR2230054.contigs.RAST.CDS.106

6. Hydrolysis of L-alanyl-L-leucine (ALALEU1c), EC 3.4.11.23
   L-alanyl-L-leucine + H2O ⇌ L-alanine + L-leucine  (cytosol)
   Genes: (ERR2230054.contigs.RAST.CDS.924 or ERR2230054.contigs.RAST.CDS.318) or ERR2230054.contigs.RAST.CDS.1103 or ERR2230054.contigs.RAST.CDS.106 or ERR2230054.contigs.RAST.CDS.106

7. Hydrolysis of L-alanyl-L-threonine (ALATHR1c), EC 3.4.11.23
   L-alanyl-L-threonine + H2O ⇌ L-alanine + L-threonine  (cytosol)
   Genes: (ERR2230054.contigs.RAST.CDS.924 or ERR2230054.contigs.RAST.CDS.318) or ERR2230054.contigs.RAST.CDS.1103 or ERR2230054.contigs.RAST.CDS.106 or ERR2230054.contigs.RAST.CDS.106

8. Hydrolysis of L-methionyl-L-alanine (METALA1c), EC 3.4.11.23
   H2O + L-methionyl-L-alanine ⇌ L-alanine + L-methionine  (cytosol)
   Genes: (ERR2230054.contigs.RAST.CDS.924 or ERR2230054.contigs.RAST.CDS.318) or ERR2230054.contigs.RAST.CDS.1103 or ERR2230054.contigs.RAST.CDS.106 or ERR2230054.contigs.RAST.CDS.106

9. Hydrolysis of Glycyl-L-methionine (GLYMET1c), EC 3.4.11.23
   Glycyl-L-methionine + H2O ⇌ Glycine + L-methionine  (cytosol)
   Genes: (ERR2230054.contigs.RAST.CDS.318 or ERR2230054.contigs.RAST.CDS.924) or ERR2230054.contigs.RAST.CDS.1103 or ERR2230054.contigs.RAST.CDS.106 or ERR2230054.contigs.RAST.CDS.106

10. Hydrolysis of Glycyl-L-asparagine (GLYASN1c), EC 3.4.11.23
   Glycyl-L-asparagine + H2O ⇌ L-asparagine + Glycine  (cytosol)
   Genes: (ERR2230054.contigs.RAST.CDS.318 or ERR2230054.contigs.RAST.CDS.924) or ERR2230054.contigs.RAST.CDS.1103 or ERR2230054.contigs.RAST.CDS.106 or ERR2230054.contigs.RAST.CDS.106

11. Hydrolysis of Glycyl-L-aspartate (GLYASP1c), EC 3.4.11.23
   Glycyl-L-aspartate + H2O ⇌ L-aspartate + Glycine  (cytosol)
   Genes: (ERR2230054.contigs.RAST.CDS.318 or ERR2230054.contigs.RAST.CDS.924) or ERR2230054.contigs.RAST.CDS.1103 or ERR2230054.contigs.RAST.CDS.106 or ERR2230054.contigs.RAST.CDS.106

12. Hydrolysis of Glycyl-L-glutamine (GLYGLN1c), EC 3.4.11.23
   Glycyl-L-glutamine + H2O ⇌ L-glutamine + Glycine  (cytosol)
   Genes: (ERR2230054.contigs.RAST.CDS.924 or ERR2230054.contigs.RAST.CDS.318) or ERR2230054.contigs.RAST.CDS.1103 or ERR2230054.contigs.RAST.CDS.106 or ERR2230054.contigs.RAST.CDS.106

13. Hydrolysis of Glycyl-L-glutamate (GLYGLU1c), EC 3.4.11.23
   Glycyl-L-glutamate + H2O ⇌ L-glutamate + Glycine  (cytosol)
   Genes: (ERR2230054.contigs.RAST.CDS.318 or ERR2230054.contigs.RAST.CDS.924) or ERR2230054.contigs.RAST.CDS.1103 or ERR2230054.contigs.RAST.CDS.106 or ERR2230054.contigs.RAST.CDS.106

14. Hydrolysis of Glycylleucine (GLYLEUHYDROc), EC 3.4.11.2
   Glycylleucine + H2O ⇌ Glycine + L-leucine  (cytosol)
   Genes: (ERR2230054.contigs.RAST.CDS.318 or ERR2230054.contigs.RAST.CDS.924) or ERR2230054.contigs.RAST.CDS.1103 or ERR2230054.contigs.RAST.CDS.106 or ERR2230054.contigs.RAST.CDS.106

15. Hydrolysis of Glycylphenylalanine (GLYPHEHYc), EC 3.4.11.2
   Glycylphenylalanine + H2O ⇌ Glycine + L-phenylalanine  (cytosol)
   Genes: (ERR2230054.contigs.RAST.CDS.318 or ERR2230054.contigs.RAST.CDS.924) or ERR2230054.contigs.RAST.CDS.1103 or ERR2230054.contigs.RAST.CDS.106 or ERR2230054.contigs.RAST.CDS.106

16. Hydrolysis of Prolylglycine (GLYPROPRO1c), EC 3.4.13.18
   Glycylproline + H2O ⇌ Glycine + L-proline  (cytosol)
   Genes: (ERR2230054.contigs.RAST.CDS.924 or ERR2230054.contigs.RAST.CDS.318) or ERR2230054.contigs.RAST.CDS.1103 or ERR2230054.contigs.RAST.CDS.106 or ERR2230054.contigs.RAST.CDS.106

17. Hydrolysis of Glycyl-L-tyrosine (GLYTYR1c), EC 3.4.11.23
   Glycyl-L-tyrosine + H2O ⇌ Glycine + L-tyrosine  (cytosol)
   Genes: (ERR2230054.contigs.RAST.CDS.924 or ERR2230054.contigs.RAST.CDS.318) or ERR2230054.contigs.RAST.CDS.1103 or ERR2230054.contigs.RAST.CDS.106 or ERR2230054.contigs.RAST.CDS.106

18. Gly-Cys aminopeptidase (AMPTASEGC)
   Gly-Cys + H2O → L-cysteine + Glycine  (cytosol)
   Genes: (ERR2230054.contigs.RAST.CDS.924 or ERR2230054.contigs.RAST.CDS.318) or ERR2230054.contigs.RAST.CDS.1103 or ERR2230054.contigs.RAST.CDS.106 or ERR2230054.contigs.RAST.CDS.106